A KEGG organism pathway
Organism: Strigops habroptila (Kakapo) (Eukaryotes > Animals > Birds > Psittaciformes)
Projected from a reference pathway through KEGG orthologs, so not all of it need apply to this organism.

Reaction sequence 1:
1) Pyruvate + Thiamin diphosphate => 2-(alpha-Hydroxyethyl)thiamine diphosphate. Pyruvate + Thiamin diphosphate <=> 2-(alpha-Hydroxyethyl)thiamine diphosphate + CO2 (R00014, EC 1.2.4.1). Catalysed by pyruvate dehydrogenase E1 component subunit alpha: 115603670, PDHA1 (115603671); pyruvate dehydrogenase E1 component subunit beta: PDHB (115614774).
2) 2-(alpha-Hydroxyethyl)thiamine diphosphate + Enzyme N6-(lipoyl)lysine <=> [Dihydrolipoyllysine-residue acetyltransferase] S-acetyldihydrolipoyllysine + Thiamin diphosphate (R03270, EC 1.2.4.1). Catalysed by pyruvate dehydrogenase E1 component subunit alpha: 115603670, PDHA1; pyruvate dehydrogenase E1 component subunit beta: PDHB.
3) [Dihydrolipoyllysine-residue acetyltransferase] S-acetyldihydrolipoyllysine <=> Acetyl-CoA + Enzyme N6-(dihydrolipoyl)lysine. Acetyl-CoA + Enzyme N6-(dihydrolipoyl)lysine <=> CoA + [Dihydrolipoyllysine-residue acetyltransferase] S-acetyldihydrolipoyllysine (R02569, EC 2.3.1.12). Catalysed by pyruvate dehydrogenase E2 component (dihydrolipoyllysine-residue acetyltransferase): DLAT (115616296).
Alternative to steps 1-3: Pyruvate => Acetyl-CoA. Pyruvate + CoA + NAD+ <=> Acetyl-CoA + CO2 + NADH + H+ (R00209, EC 1.2.1.104). Catalysed by pyruvate dehydrogenase E1 component subunit alpha: 115603670, PDHA1; pyruvate dehydrogenase E1 component subunit beta: PDHB; dihydrolipoyl dehydrogenase: DLD (115604840); pyruvate dehydrogenase E2 component (dihydrolipoyllysine-residue acetyltransferase): DLAT.
4) Enzyme N6-(dihydrolipoyl)lysine <=> Enzyme N6-(lipoyl)lysine. Enzyme N6-(dihydrolipoyl)lysine + NAD+ <=> Enzyme N6-(lipoyl)lysine + NADH + H+ (R07618, EC 1.8.1.4). Catalysed by dihydrolipoyl dehydrogenase: DLD.

Further reactions:
(S)-Malate <=> Pyruvate + CO2. (S)-Malate + NADP+ <=> Pyruvate + CO2 + NADPH + H+ (R00216, EC 1.1.1.40). Catalysed by malate dehydrogenase (oxaloacetate-decarboxylating)(NADP+): ME1 (115609639), ME3 (115604235).
Oxaloacetate <=> (S)-Malate. (S)-Malate + NAD+ <=> Oxaloacetate + NADH + H+ (R00342, EC 1.1.1.37). Catalysed by malate dehydrogenase: MDH1 (115609252); malate dehydrogenase: MDH2 (115601841).
Phosphoenolpyruvate => Pyruvate. ATP + Pyruvate <=> ADP + Phosphoenolpyruvate (R00200, EC 2.7.1.40). Catalysed by pyruvate kinase: PKM (115612426).
Acetyl phosphate => Acetate. Acetyl phosphate + H2O <=> Acetate + Orthophosphate (R00317, EC 3.6.1.7). Catalysed by acylphosphatase: ACYP1 (115606008), ACYP2 (115609268).
Acetyl-CoA => Acetate. Acetyl-CoA + H2O <=> CoA + Acetate (R00227, EC 3.1.2.1). Catalysed by acetyl-CoA hydrolase: ACOT12 (115600863).
Acetate <=> Acetyl adenylate. ATP + Acetate <=> Diphosphate + Acetyl adenylate (R00316, EC 6.2.1.1). Catalysed by acetyl-CoA synthetase: ACSS1 (115613535), ACSS2 (115614970).
Acetyl adenylate <=> Acetyl-CoA. Acetyl adenylate + CoA <=> AMP + Acetyl-CoA (R00236, EC 6.2.1.1). Catalysed by acetyl-CoA synthetase: ACSS1, ACSS2.
Acetyl-CoA => Acetoacetyl-CoA. 2 Acetyl-CoA <=> CoA + Acetoacetyl-CoA (R00238, EC 2.3.1.9). Catalysed by acetyl-CoA C-acetyltransferase: ACAT2 (115613425), ACAT1 (115602312).
(S)-Malate <=> Pyruvate. (S)-Malate + NAD+ <=> Pyruvate + CO2 + NADH + H+ (R00214, EC 1.1.1.38). Catalysed by malate dehydrogenase (oxaloacetate-decarboxylating): ME2 (115619760).
Pyruvate => Oxaloacetate. ATP + Pyruvate + HCO3- <=> ADP + Orthophosphate + Oxaloacetate (R00344, EC 6.4.1.1). Catalysed by pyruvate carboxylase: PC (115602988).
Acetyl-CoA => Malonyl-CoA. ATP + Acetyl-CoA + HCO3- <=> ADP + Orthophosphate + Malonyl-CoA (R00742, EC 6.4.1.2). Catalysed by acetyl-CoA carboxylase / biotin carboxylase 2: ACACB (115614467); acetyl-CoA carboxylase / biotin carboxylase 1: ACACA (115601779).
(R)-Lactate => Pyruvate. (R)-Lactate + 2 Ferricytochrome c <=> Pyruvate + 2 Ferrocytochrome c + 2 H+ (R00197, EC 1.1.2.4). Catalysed by D-lactate dehydrogenase (cytochrome): 115619012, LDHD (115601092).
Phosphoenolpyruvate => Pyruvate. Nucleoside triphosphate + Pyruvate <=> NDP + Phosphoenolpyruvate (R02320, EC 2.7.1.40). Catalysed by pyruvate kinase: PKM.
Oxaloacetate <=> Phosphoenolpyruvate. GTP + Oxaloacetate <=> GDP + Phosphoenolpyruvate + CO2 (R00431, EC 4.1.1.32). Catalysed by phosphoenolpyruvate carboxykinase (GTP): 115603309, PCK1 (115615383).
Oxaloacetate <=> Phosphoenolpyruvate. ITP + Oxaloacetate <=> IDP + Phosphoenolpyruvate + CO2 (R00726, EC 4.1.1.32). Catalysed by phosphoenolpyruvate carboxykinase (GTP): 115603309, PCK1.
(S)-Malate <=> Fumarate. (S)-Malate <=> Fumarate + H2O (R01082, EC 4.2.1.2). Catalysed by fumarate hydratase, class II: FH (115617933).
(S)-Lactate <=> Pyruvate. (S)-Lactate + NAD+ <=> Pyruvate + NADH + H+ (R00703, EC 1.1.1.27). Catalysed by L-lactate dehydrogenase: LDHB (115604889), 115606855.
Ethanol <=> Acetaldehyde. Ethanol + NADP+ <=> Acetaldehyde + NADPH + H+ (R00746, EC 1.1.1.2). Catalysed by alcohol dehydrogenase (NADP+): AKR1A1 (115612341).
Acetaldehyde <=> Acetate. Acetaldehyde + NAD+ + H2O <=> Acetate + NADH + H+ (R00710, EC 1.2.1.3). Catalysed by aldehyde dehydrogenase (NAD+): ALDH3A2 (115602004), ALDH2 (115614760); aldehyde dehydrogenase family 9 member A1: ALDH9A1 (115611874); aldehyde dehydrogenase family 7 member A1: ALDH7A1 (115619661).
Ethanol <=> Acetaldehyde. Ethanol + NAD+ <=> Acetaldehyde + NADH + H+ (R00754, EC 1.1.1.1). Catalysed by S-(hydroxymethyl)glutathione dehydrogenase / alcohol dehydrogenase: 115610328; alcohol dehydrogenase 1/7: 115610712.
(R)-S-Lactoylglutathione => (R)-Lactate. (R)-S-Lactoylglutathione + H2O <=> Glutathione + (R)-Lactate (R01736, EC 3.1.2.6). Catalysed by hydroxyacylglutathione hydrolase: 115607710.
(R)-Lactaldehyde <=> Methylglyoxal. (R)-Lactaldehyde + NAD+ <=> Methylglyoxal + NADH + H+ (R02527, EC 1.1.1.79). Catalysed by glyoxylate/hydroxypyruvate reductase: GRHPR (115601142).
(R)-S-Lactoylglutathione <=> Methylglyoxal. (R)-S-Lactoylglutathione <=> Glutathione + Methylglyoxal (R02530, EC 4.4.1.5). Catalysed by lactoylglutathione lyase: GLO1 (115613579).

Compounds on the reference map, across all species:
Pyruvate; Acetyl-CoA; Acetate; Oxaloacetate; Succinate; Formate; Thiamin diphosphate; Phosphoenolpyruvate; Malonyl-CoA; Acetaldehyde; Fumarate; (S)-Malate; (S)-Lactate; Acetyl phosphate; (R)-Lactate; Acetoacetyl-CoA; (S)-Lactaldehyde; Ethanol; Methylglyoxal; (R)-Lactaldehyde; (R)-2-Hydroxybutane-1,2,4-tricarboxylate; (R)-2-Ethylmalate; alpha-Isopropylmalate; Acetylenedicarboxylate; (R)-S-Lactoylglutathione; 2-Hydroxyethylenedicarboxylate; 2-(alpha-Hydroxyethyl)thiamine diphosphate; Acetyl adenylate; 2-Propylmalate; Enzyme N6-(lipoyl)lysine; Enzyme N6-(dihydrolipoyl)lysine; [Dihydrolipoyllysine-residue acetyltransferase] S-acetyldihydrolipoyllysine

The pathway described above: Pyruvate metabolism - Strigops habroptila (Kakapo)
KEGG pathway shab00620
Class: Metabolism > Carbohydrate metabolism

Modules complete in this genome:
Pyruvate oxidation, pyruvate => acetyl-CoA (M00307)

Related pathways:
Glycolysis / Gluconeogenesis; Citrate cycle (TCA cycle); Fatty acid biosynthesis; Alanine, aspartate and glutamate metabolism; Glycine, serine and threonine metabolism; Valine, leucine and isoleucine biosynthesis; Glyoxylate and dicarboxylate metabolism; Propanoate metabolism; Butanoate metabolism; Nicotinate and nicotinamide metabolism
